Valine, leucine, and isoleucine metabolism in Polynucleobacter duraquae MWH MoK4
Subsystem of EMBL GEMs Polynucleobacter duraquae MWH MoK4, a genome-scale metabolic model of Polynucleobacter duraquae MWH MoK4. It holds 18 reactions and 16 genes.
The model file names no subsystems; reactions are grouped by the subsystem or pathway that their identifiers have in BiGG, VMH, KEGG or MetaCyc, so a group may be only a fragment of its pathway.

1. 3-hydroxyisobutyryl-CoA hydrolase, EC 3.1.2.4
   H2O + (S)-3-Hydroxyisobutyryl-CoA → CoA + H+ + 3-Hydroxy-2-methylpropanoate  (cytosol)

2. 3-hydroxyisobutyrate dehydrogenase, EC 1.1.1.35
   NAD+ + 3-Hydroxy-2-methylpropanoate → H+ + NADH + (S)-Methylmalonate semialdehyde  (cytosol)
   Genes: WP_046330341.1

3. Acetolactate synthase, EC 2.2.1.6
   H+ + 2 Pyruvate → (S)-2-Acetolactate + CO2  (cytosol)
   Genes: WP_046329931.1 and WP_046329932.1

4. Ketol-acid reductoisomerase (2,3-dihydroxy-3-methylbutanoate), EC 1.1.1.86
   (R)-2,3-Dihydroxy-3-methylbutanoate + NADP+ ⇌ (S)-2-Acetolactate + H+ + NADPH  (cytosol)
   Genes: WP_046329933.1

5. Acyl CoA dehydrogenase  isobutyryl CoA, EC 1.3.99.2
   O2 + 2 Isobutyryl-CoA → 2 H2O + 2 2-Methylprop-2-enoyl-CoA  (cytosol)
   Genes: WP_046330374.1

6. Dihydroxy-acid dehydratase (2,3-dihydroxy-3-methylbutanoate), EC 4.2.1.9
   (R)-2,3-Dihydroxy-3-methylbutanoate → 3-Methyl-2-oxobutanoate + H2O  (cytosol)
   Genes: WP_046329637.1 or WP_046329804.1 or WP_046330620.1

7. 2-isopropylmalate synthase, EC 2.3.3.13
   3-Methyl-2-oxobutanoate + Acetyl-CoA + H2O → 3-Carboxy-3-hydroxy-4-methylpentanoate + CoA + H+  (cytosol)
   Genes: WP_046329936.1

8. 2-isopropylmalate hydratase, EC 4.2.1.33
   2-Isopropylmaleate + H2O ⇌ 3-Carboxy-3-hydroxy-4-methylpentanoate  (cytosol)
   Genes: (WP_046330230.1 and WP_046330232.1) or (WP_046330232.1 and WP_046330681.1) or (WP_046330681.1 and WP_046330682.1)

9. Valine transaminase, EC 2.6.1.6
   2-Oxoglutarate + L-Valine ⇌ 3-Methyl-2-oxobutanoate + L-Glutamate  (cytosol)
   Genes: WP_046330795.1

10. Isoleucine transaminase, EC 2.6.1.42
   2-Oxoglutarate + L-Isoleucine ⇌ (S)-3-Methyl-2-oxopentanoate + L-Glutamate  (cytosol)
   Genes: WP_046330795.1

11. Leucine transaminase (irreversible), EC 2.6.1.67
   4-Methyl-2-oxopentanoate + L-Glutamate → 2-Oxoglutarate + L-Leucine  (cytosol)
   Genes: WP_046330795.1

12. 3-isopropylmalate dehydrogenase, EC 1.1.1.85
   3-Carboxy-2-hydroxy-4-methylpentanoate + NAD+ → 3-Carboxy-4-methyl-2-oxopentanoate + H+ + NADH  (cytosol)
   Genes: WP_046330229.1

13. 2-Oxo-4-methyl-3-carboxypentanoate decarboxylation, EC 1.1.1.85
   3-Carboxy-4-methyl-2-oxopentanoate + H+ → 4-Methyl-2-oxopentanoate + CO2  (cytosol)
   Genes: none (spontaneous)

14. 3-isopropylmalate dehydratase, EC 4.2.1.33
   3-Carboxy-2-hydroxy-4-methylpentanoate ⇌ 2-Isopropylmaleate + H2O  (cytosol)
   Genes: (WP_046330230.1 and WP_046330232.1) or (WP_046330232.1 and WP_046330681.1) or (WP_046330681.1 and WP_046330682.1)

15. L-threonine deaminase, EC 4.3.1.19
   L-Threonine → 2-Oxobutanoate + Ammonium  (cytosol)
   Genes: WP_046330866.1

16. 2-aceto-2-hydroxybutanoate synthase, EC 2.2.1.6
   2-Oxobutanoate + H+ + Pyruvate → (S)-2-Aceto-2-hydroxybutanoate + CO2  (cytosol)
   Genes: WP_046329931.1 and WP_046329932.1

17. Ketol-acid reductoisomerase (2-Acetolactate), EC 1.1.1.86
   (S)-2-Aceto-2-hydroxybutanoate + H+ + NADPH ⇌ (R)-2,3-Dihydroxy-3-methylpentanoate + NADP+  (cytosol)
   Genes: WP_046329933.1

18. Dihydroxy-acid dehydratase (2,3-dihydroxy-3-methylpentanoate), EC 4.2.1.9
   (R)-2,3-Dihydroxy-3-methylpentanoate → (S)-3-Methyl-2-oxopentanoate + H2O  (cytosol)
   Genes: WP_046329637.1 or WP_046329804.1 or WP_046330620.1